Regulon: SapurV1A.2567s0040 targets
Species: Salix purpurea
Database: PlantRegMap
Method: promoter motif matches that lie in conserved elements or pass the FunTFBS conservation filter

Targets with a functional binding site (FunTFBS) (20):
SapurV1A.0981s0050, SapurV1A.0056s0370, SapurV1A.0021s0460, SapurV1A.0188s0340, SapurV1A.0021s0480, SapurV1A.0246s0110, SapurV1A.0171s0110, SapurV1A.0498s0210, SapurV1A.0001s1960, SapurV1A.1486s0110, SapurV1A.0602s0130, SapurV1A.1828s0050, SapurV1A.0620s0050, SapurV1A.0339s0190, SapurV1A.1057s0070, SapurV1A.0645s0080, SapurV1A.0001s0920, SapurV1A.0721s0080, SapurV1A.0430s0010, SapurV1A.0236s0170

Targets with a motif in a conserved element (66):
SapurV1A.0002s0760, SapurV1A.0005s0720, SapurV1A.0006s1520, SapurV1A.0007s0100, SapurV1A.0008s0670, SapurV1A.0021s0550, SapurV1A.0025s0160, SapurV1A.0026s0190, SapurV1A.0026s0330, SapurV1A.0027s0160, SapurV1A.0030s0080, SapurV1A.0030s0090, SapurV1A.0030s0100, SapurV1A.0033s0450, SapurV1A.0036s0730, SapurV1A.0043s0830, SapurV1A.0049s0060, SapurV1A.0084s0250, SapurV1A.0099s0310, SapurV1A.0143s0190, SapurV1A.0166s0440, SapurV1A.0171s0420, SapurV1A.0178s0100, SapurV1A.0183s0220, SapurV1A.0201s0080,
SapurV1A.0221s0150, SapurV1A.0259s0190, SapurV1A.0273s0190, SapurV1A.0339s0130, SapurV1A.0369s0380, SapurV1A.0375s0180, SapurV1A.0388s0270, SapurV1A.0422s0120, SapurV1A.0428s0080, SapurV1A.0429s0090, SapurV1A.0432s0090, SapurV1A.0452s0200, SapurV1A.0459s0080, SapurV1A.0460s0230, SapurV1A.0470s0270, SapurV1A.0477s0080, SapurV1A.0491s0030, SapurV1A.0494s0100, SapurV1A.0507s0260, SapurV1A.0543s0230, SapurV1A.0552s0050, SapurV1A.0554s0230, SapurV1A.0597s0060, SapurV1A.0623s0050, SapurV1A.0715s0060,
SapurV1A.0733s0120, SapurV1A.0806s0210, SapurV1A.0868s0060, SapurV1A.0885s0040, SapurV1A.0939s0080, SapurV1A.0943s0010, SapurV1A.1044s0160, SapurV1A.1129s0030, SapurV1A.1134s0010, SapurV1A.1151s0080, SapurV1A.1620s0020, SapurV1A.1733s0030, SapurV1A.2202s0020, SapurV1A.2308s0040, SapurV1A.2666s0040, SapurV1A.3913s0010
